Organism: Cellulomonas hominis. Proteins placed by automatic annotation (unreviewed entries).

Sub-pathway: 2-hydroxy-3-oxobutyl phosphate from D-ribulose 5-phosphate
Step 1 of 1: 3,4-dihydroxy-2-butanone-4-phosphate synthase (EC 4.1.99.12); GTP cyclohydrolase II (EC 3.5.4.25). Genes: ribBA (CHO01_24530, A0A511FG90)
  D-ribulose 5-phosphate = (2S)-2-hydroxy-3-oxobutyl phosphate + formate + H(+) [RHEA:18457]
  GTP + 4 H2O = 2,5-diamino-6-hydroxy-4-(5-phosphoribosylamino)-pyrimidine + formate + 2 phosphate + 3 H(+) [RHEA:23704]

Sub-pathway: riboflavin from 2-hydroxy-3-oxobutyl phosphate and 5-amino-6-(D-ribitylamino)uracil
Step 1 of 2: 6,7-dimethyl-8-ribityllumazine synthase (EC 2.5.1.78). Genes: ribH (CHO01_24540, A0A511FHP1)
  (2S)-2-hydroxy-3-oxobutyl phosphate + 5-amino-6-(D-ribitylamino)uracil = 6,7-dimethyl-8-(1-D-ribityl)lumazine + phosphate + 2 H2O + H(+) [RHEA:26152]

Pathway: riboflavin biosynthesis (cofactor biosynthesis) in Cellulomonas hominis.
